Glycerophospholipid metabolism in Thioalkalivibrio sulfidiphilus HL EbGr7 HL EbGR7
Subsystem of EMBL GEMs Thioalkalivibrio sulfidiphilus HL EbGr7 HL EbGR7, a genome-scale metabolic model of Thioalkalivibrio sulfidiphilus HL EbGr7 HL EbGR7. It holds 135 reactions and 21 genes.
The model file names no subsystems; reactions are grouped by the subsystem or pathway that their identifiers have in BiGG, VMH, KEGG or MetaCyc, so a group may be only a fragment of its pathway.

reaction | equation | compartment | EC | gene rule | PMID
ACPPAT120: Acyl-(acyl carrier protein):phosphate acyltransferase (C12:0) | Dodecanoyl-ACP (n-C12:0ACP) + H+ + Phosphate -> Acyl carrier protein + Dodecanoly-phosphate (n-C12:0) | cytosol | - | WP_012638472.1 or (WP_012638397.1 and WP_012638472.1) | -
APG3PAT120: Acyl-phosphate:glycerol-3-phosphate acyltransferase (C12:0) | Dodecanoly-phosphate (n-C12:0) + Glycerol 3-phosphate -> 1-dodecanoyl-sn-glycerol 3-phosphate + H+ + Phosphate | cytosol | - | WP_012639548.1 | -
AGPAT120: 1-tetradecanoyl-sn-glycerol 3-phosphate O-acyltransferase (n-C12:0) | 1-dodecanoyl-sn-glycerol 3-phosphate + Dodecanoyl-ACP (n-C12:0ACP) -> Acyl carrier protein + 1,2-didodecanoyl-sn-glycerol 3-phosphate | cytosol | 2.3.1.51 | WP_012639784.1 | -
DASYN120: CDP-diacylglycerol synthetase (n-C12:0) | CTP + H+ + 1,2-didodecanoyl-sn-glycerol 3-phosphate -> CDP-1,2-didodecanoylglycerol + Diphosphate | cytosol | 2.7.7.41 | WP_012637733.1 | -
PGSA120: Phosphatidylglycerol synthase (n-C12:0) | CDP-1,2-didodecanoylglycerol + Glycerol 3-phosphate -> CMP + H+ + Phosphatidylglycerophosphate (didodecanoyl, n-C12:0) | cytosol | 2.7.8.5 | WP_012638466.1 or WP_012638807.1 | -
PGPP120: Phosphatidylglycerol phosphate phosphatase (n-C14:0) | H2O + Phosphatidylglycerophosphate (didodecanoyl, n-C12:0) -> Phosphatidylglycerol (didodecanoyl, n-C12:0) + Phosphate | cytosol | 3.1.3.27 | WP_012638132.1 | -
PSSA120: Phosphatidylserine syntase (n-C12:0) | CDP-1,2-didodecanoylglycerol + L-Serine -> CMP + H+ + Phosphatidylserine (didodecanoyl, n-C12:0) | cytosol | 2.7.8.8 | WP_012638712.1 | -
PSD120: Phosphatidylserine decarboxylase (n-C12:0) | H+ + Phosphatidylserine (didodecanoyl, n-C12:0) -> CO2 + Phosphatidylethanolamine (didodecanoyl, n-C12:0) | cytosol | 4.1.1.65 | WP_012637803.1 or WP_012638713.1 | -
PAPA120: Phosphatidate phosphatase (n-C12:0) | H2O + 1,2-didodecanoyl-sn-glycerol 3-phosphate -> 1,2-Diacyl-sn-glycerol (didodecanoyl, n-C12:0) + Phosphate | cytosol | - | - | -
DAGK120: Diacylglycerol kinase (n-C12:0) | 1,2-Diacyl-sn-glycerol (didodecanoyl, n-C12:0) + ATP -> ADP + H+ + 1,2-didodecanoyl-sn-glycerol 3-phosphate | cytosol | - | WP_012639303.1 | -
ACPPAT140: Acyl-(acyl carrier protein):phosphate acyltransferase (C14:0) | H+ + Myristoyl-ACP (n-C14:0ACP) + Phosphate -> Acyl carrier protein + Tetradecanoyl-phosphate (n-C14:0) | cytosol | - | WP_012638472.1 or (WP_012638397.1 and WP_012638472.1) | -
APG3PAT140: Acyl-phosphate:glycerol-3-phosphate acyltransferase (C14:0) | Glycerol 3-phosphate + Tetradecanoyl-phosphate (n-C14:0) -> 1-tetradecanoyl-sn-glycerol 3-phosphate + H+ + Phosphate | cytosol | - | WP_012639548.1 | -
AGPAT140: 1-tetradecanoyl-sn-glycerol 3-phosphate O-acyltransferase (n-C14:0) | 1-tetradecanoyl-sn-glycerol 3-phosphate + Myristoyl-ACP (n-C14:0ACP) -> Acyl carrier protein + 1,2-ditetradecanoyl-sn-glycerol 3-phosphate | cytosol | 2.3.1.51 | WP_012639784.1 | -
DASYN140: CDP-diacylglycerol synthetase (n-C14:0) | CTP + H+ + 1,2-ditetradecanoyl-sn-glycerol 3-phosphate -> CDP-1,2-ditetradecanoylglycerol + Diphosphate | cytosol | 2.7.7.41 | WP_012637733.1 | -
PGSA140: Phosphatidylglycerol synthase (n-C14:0) | CDP-1,2-ditetradecanoylglycerol + Glycerol 3-phosphate -> CMP + H+ + Phosphatidylglycerophosphate (ditetradecanoyl, n-C14:0) | cytosol | - | WP_012638466.1 or WP_012638807.1 | -
PGPP140: Phosphatidylglycerol phosphate phosphatase (n-C14:0) | H2O + Phosphatidylglycerophosphate (ditetradecanoyl, n-C14:0) -> Phosphatidylglycerol (ditetradecanoyl, n-C14:0) + Phosphate | cytosol | - | WP_012638132.1 | -
PSSA140: Phosphatidylserine syntase (n-C14:0) | CDP-1,2-ditetradecanoylglycerol + L-Serine -> CMP + H+ + Phosphatidylserine (ditetradecanoyl, n-C14:0) | cytosol | - | - | -
PSD140: Phosphatidylserine decarboxylase (n-C14:0) | H+ + Phosphatidylserine (ditetradecanoyl, n-C14:0) -> CO2 + Phosphatidylethanolamine (ditetradecanoyl, n-C14:0) | cytosol | - | WP_012638713.1 | -
PAPA140: Phosphatidate phosphatase (n-C14:0) | H2O + 1,2-ditetradecanoyl-sn-glycerol 3-phosphate -> 1,2-Diacyl-sn-glycerol (ditetradecanoyl, n-C14:0) + Phosphate | cytosol | - | - | -
DAGK140: Diacylglycerol kinase (n-C14:0) | 1,2-Diacyl-sn-glycerol (ditetradecanoyl, n-C14:0) + ATP -> ADP + H+ + 1,2-ditetradecanoyl-sn-glycerol 3-phosphate | cytosol | - | WP_012639303.1 | -
APH140: Acylphosphatase (C14:0) | H2O + Tetradecanoyl-phosphate (n-C14:0) -> 2 H+ + Phosphate + Tetradecanoate (n-C14:0) | cytosol | - | WP_012638799.1 | -
ACPPAT141: Acyl-(acyl carrier protein):phosphate acyltransferase (C14:1) | H+ + Phosphate + Cis-tetradec-7-enoyl-[acyl-carrier protein] (n-C14:1) -> Acyl carrier protein + Tetradecanoyl-phosphate (n-C14:1) | cytosol | - | WP_012638472.1 or (WP_012638397.1 and WP_012638472.1) | -
APG3PAT141: Acyl-phosphate:glycerol-3-phosphate acyltransferase (C14:1) | Glycerol 3-phosphate + Tetradecanoyl-phosphate (n-C14:1) -> 1-tetradec-7-enoyl-sn-glycerol 3-phosphate + H+ + Phosphate | cytosol | - | WP_012639548.1 | -
AGPAT141: 1-tetradec-7-enoyl-sn-glycerol 3-phosphate O-acyltransferase (n-C14:1) | 1-tetradec-7-enoyl-sn-glycerol 3-phosphate + Cis-tetradec-7-enoyl-[acyl-carrier protein] (n-C14:1) -> Acyl carrier protein + 1,2-ditetradec-7-enoyl-sn-glycerol 3-phosphate | cytosol | 2.3.1.51 | WP_012639784.1 | -
DASYN141: CDP-diacylglycerol synthetase (n-C14:1) | CTP + H+ + 1,2-ditetradec-7-enoyl-sn-glycerol 3-phosphate -> CDP-1,2-ditetradec-7-enoylglycerol + Diphosphate | cytosol | 2.7.7.41 | WP_012637733.1 | -
PGSA141: Phosphatidylglycerol synthase (n-C14:1) | CDP-1,2-ditetradec-7-enoylglycerol + Glycerol 3-phosphate -> CMP + H+ + Phosphatidylglycerophosphate (ditetradec-7-enoyl, n-C14:1) | cytosol | - | WP_012638466.1 or WP_012638807.1 | -
PGPP141: Phosphatidylglycerol phosphate phosphatase (n-C14:1) | H2O + Phosphatidylglycerophosphate (ditetradec-7-enoyl, n-C14:1) -> Phosphatidylglycerol (ditetradec-7-enoyl, n-C14:1) + Phosphate | cytosol | - | WP_012638132.1 | -
PSSA141: Phosphatidylserine syntase (n-C14:1) | CDP-1,2-ditetradec-7-enoylglycerol + L-Serine -> CMP + H+ + Phosphatidylserine (ditetradec-7-enoyl, n-C14:1) | cytosol | - | - | -
PSD141: Phosphatidylserine decarboxylase (n-C14:1) | H+ + Phosphatidylserine (ditetradec-7-enoyl, n-C14:1) -> CO2 + Phosphatidylethanolamine (ditetradec-7-enoyl, n-C14:1) | cytosol | - | WP_012638713.1 | -
ACPPAT160: Acyl-(acyl carrier protein):phosphate acyltransferase (C16:0) | H+ + Palmitoyl-ACP (n-C16:0ACP) + Phosphate -> Acyl carrier protein + Hexadecanoyl-phosphate (n-C16:0) | cytosol | - | WP_012638472.1 or (WP_012638397.1 and WP_012638472.1) | -
APG3PAT160: Acyl-phosphate:glycerol-3-phosphate acyltransferase (C16:0) | Glycerol 3-phosphate + Hexadecanoyl-phosphate (n-C16:0) -> 1-hexadecanoyl-sn-glycerol 3-phosphate + H+ + Phosphate | cytosol | - | WP_012639548.1 | -
AGPAT160: 1-hexadecanoyl-sn-glycerol 3-phosphate O-acyltransferase (n-C16:0) | 1-hexadecanoyl-sn-glycerol 3-phosphate + Palmitoyl-ACP (n-C16:0ACP) -> Acyl carrier protein + 1,2-dihexadecanoyl-sn-glycerol 3-phosphate | cytosol | 2.3.1.51 | WP_012639784.1 or WP_049764678.1 | -
DASYN160: CDP-diacylglycerol synthetase (n-C16:0) | CTP + H+ + 1,2-dihexadecanoyl-sn-glycerol 3-phosphate -> CDP-1,2-dihexadecanoylglycerol + Diphosphate | cytosol | 2.7.7.41 | WP_012637733.1 | -
CDPPT160 | CDP-1,2-dihexadecanoylglycerol + Myo-Inositol -> CMP + H+ + Phosphatidyl 1D myo inositol | cytosol | - | - | -
PGSA160: Phosphatidylglycerol synthase (n-C16:0) | CDP-1,2-dihexadecanoylglycerol + Glycerol 3-phosphate -> CMP + H+ + Phosphatidylglycerophosphate (dihexadecanoyl, n-C16:0) | cytosol | 2.7.8.5 | WP_012638466.1 or WP_012638807.1 | -
PGPP160: Phosphatidylglycerol phosphate phosphatase (n-C16:0) | H2O + Phosphatidylglycerophosphate (dihexadecanoyl, n-C16:0) -> Phosphatidylglycerol (dihexadecanoyl, n-C16:0) + Phosphate | cytosol | 3.1.3.27 | WP_012638132.1 | -
PSSA160: Phosphatidylserine syntase (n-C16:0) | CDP-1,2-dihexadecanoylglycerol + L-Serine -> CMP + H+ + Phosphatidylserine (dihexadecanoyl, n-C16:0) | cytosol | 2.7.8.8 | WP_012638712.1 | -
PSD160: Phosphatidylserine decarboxylase (n-C16:0) | H+ + Phosphatidylserine (dihexadecanoyl, n-C16:0) -> CO2 + Phosphatidylethanolamine (dihexadecanoyl, n-C16:0) | cytosol | 4.1.1.65 | WP_012637803.1 or WP_012638713.1 | -
APH160: Acylphosphatase (C16:0) | H2O + Hexadecanoyl-phosphate (n-C16:0) -> 2 H+ + Hexadecanoate (n-C16:0) + Phosphate | cytosol | - | WP_012638799.1 | -
ACPPAT161: Acyl-(acyl carrier protein):phosphate acyltransferase (C16:1) | H+ + Cis-hexadec-9-enoyl-[acyl-carrier protein] (n-C16:1) + Phosphate -> Acyl carrier protein + Hexadecanoyl-phosphate (n-C16:1) | cytosol | - | WP_012638472.1 or (WP_012638397.1 and WP_012638472.1) | -
APG3PAT161: Acyl-phosphate:glycerol-3-phosphate acyltransferase (C16:1) | Glycerol 3-phosphate + Hexadecanoyl-phosphate (n-C16:1) -> 1-hexadec-9-enoyl-sn-glycerol 3-phosphate + H+ + Phosphate | cytosol | - | WP_012639548.1 | -
AGPAT161: 1-hexadec-7-enoyl-sn-glycerol 3-phosphate O-acyltransferase (n-C16:1) | 1-hexadec-9-enoyl-sn-glycerol 3-phosphate + Cis-hexadec-9-enoyl-[acyl-carrier protein] (n-C16:1) -> Acyl carrier protein + 1,2-dihexadec-9-enoyl-sn-glycerol 3-phosphate | cytosol | 2.3.1.51 | WP_012639784.1 or WP_049764678.1 | -
DASYN161: CDP-diacylglycerol synthetase (n-C16:1) | CTP + H+ + 1,2-dihexadec-9-enoyl-sn-glycerol 3-phosphate -> CDP-1,2-dihexadec-9-enoylglycerol + Diphosphate | cytosol | 2.7.7.41 | WP_012637733.1 | -
PGSA161: Phosphatidylglycerol synthase (n-C16:1) | CDP-1,2-dihexadec-9-enoylglycerol + Glycerol 3-phosphate -> CMP + H+ + Phosphatidylglycerophosphate (dihexadec-9-enoyl, n-C16:1) | cytosol | 2.7.8.5 | WP_012638466.1 or WP_012638807.1 | -
PGPP161: Phosphatidylglycerol phosphate phosphatase (n-C16:1) | H2O + Phosphatidylglycerophosphate (dihexadec-9-enoyl, n-C16:1) -> Phosphatidylglycerol (dihexadec-9-enoyl, n-C16:1) + Phosphate | cytosol | 3.1.3.27 | WP_012638132.1 | -
PSSA161: Phosphatidylserine syntase (n-C16:1) | CDP-1,2-dihexadec-9-enoylglycerol + L-Serine -> CMP + H+ + Phosphatidylserine (dihexadec-9-enoyl, n-C16:1) | cytosol | 2.7.8.8 | WP_012638712.1 | -
PSD161: Phosphatidylserine decarboxylase (n-C16:1) | H+ + Phosphatidylserine (dihexadec-9-enoyl, n-C16:1) -> CO2 + Phosphatidylethanolamine (dihexadec-9enoyl, n-C16:1) | cytosol | 4.1.1.65 | WP_012637803.1 or WP_012638713.1 | -
APH161: Acylphosphatase (C16:1) | H2O + Hexadecanoyl-phosphate (n-C16:1) -> 2 H+ + Hexadecenoate (n-C16:1) + Phosphate | cytosol | - | WP_012638799.1 | -
ACPPAT180: Acyl-(acyl carrier protein):phosphate acyltransferase (C18:0) | H+ + Octadecanoyl-ACP (n-C18:0ACP) + Phosphate -> Acyl carrier protein + Octadecanoyl-phosphate (n-C18:0) | cytosol | - | WP_012638472.1 or (WP_012638397.1 and WP_012638472.1) | -
APG3PAT180: Acyl-phosphate:glycerol-3-phosphate acyltransferase (C18:0) | Glycerol 3-phosphate + Octadecanoyl-phosphate (n-C18:0) -> 1-octadecanoyl-sn-glycerol 3-phosphate + H+ + Phosphate | cytosol | - | WP_012639548.1 | -
AGPAT180: 1-octadecanoyl-sn-glycerol 3-phosphate O-acyltransferase (n-C18:0) | 1-octadecanoyl-sn-glycerol 3-phosphate + Octadecanoyl-ACP (n-C18:0ACP) -> Acyl carrier protein + 1,2-dioctadecanoyl-sn-glycerol 3-phosphate | cytosol | 2.3.1.51 | WP_012639784.1 or WP_049764678.1 | -
DASYN180: CDP-diacylglycerol synthetase (n-C18:0) | CTP + H+ + 1,2-dioctadecanoyl-sn-glycerol 3-phosphate -> CDP-1,2-dioctadecanoylglycerol + Diphosphate | cytosol | 2.7.7.41 | WP_012637733.1 | -
PGSA180: Phosphatidylglycerol synthase (n-C18:0) | CDP-1,2-dioctadecanoylglycerol + Glycerol 3-phosphate -> CMP + H+ + Phosphatidylglycerophosphate (dioctadecanoyl, n-C18:0) | cytosol | 2.7.8.5 | WP_012638466.1 or WP_012638807.1 | -
PGPP180: Phosphatidylglycerol phosphate phosphatase (n-C18:0) | H2O + Phosphatidylglycerophosphate (dioctadecanoyl, n-C18:0) -> Phosphatidylglycerol (dioctadecanoyl, n-C18:0) + Phosphate | cytosol | 3.1.3.27 | WP_012638132.1 | -
PSSA180: Phosphatidylserine syntase (n-C18:0) | CDP-1,2-dioctadecanoylglycerol + L-Serine -> CMP + H+ + Phosphatidylserine (dioctadecanoyl, n-C18:0) | cytosol | 2.7.8.8 | WP_012638712.1 | -
PSD180: Phosphatidylserine decarboxylase (n-C18:0) | H+ + Phosphatidylserine (dioctadecanoyl, n-C18:0) -> CO2 + Phosphatidylethanolamine (dioctadecanoyl, n-C18:0) | cytosol | 4.1.1.65 | WP_012637803.1 or WP_012638713.1 | -
PAPA180: Phosphatidate phosphatase (n-C18:0) | H2O + 1,2-dioctadecanoyl-sn-glycerol 3-phosphate -> 1,2-Diacyl-sn-glycerol (dioctadecanoyl, n-C18:0) + Phosphate | cytosol | - | - | -
DAGK180: Diacylglycerol kinase (n-C18:0) | 1,2-Diacyl-sn-glycerol (dioctadecanoyl, n-C18:0) + ATP -> ADP + H+ + 1,2-dioctadecanoyl-sn-glycerol 3-phosphate | cytosol | - | WP_012639303.1 | -
APH180: Acylphosphatase (C18:0) | H2O + Octadecanoyl-phosphate (n-C18:0) -> 2 H+ + Octadecanoate (n-C18:0) + Phosphate | cytosol | - | WP_012638799.1 | -
ACPPAT181: Acyl-(acyl carrier protein):phosphate acyltransferase (C18:1) | H+ + Cis-octadec-11-enoyl-[acyl-carrier protein] (n-C18:1) + Phosphate -> Acyl carrier protein + Octadecanoyl-phosphate (n-C18:1) | cytosol | - | WP_012638472.1 or (WP_012638397.1 and WP_012638472.1) | -
APG3PAT181: Acyl-phosphate:glycerol-3-phosphate acyltransferase (C18:1) | Glycerol 3-phosphate + Octadecanoyl-phosphate (n-C18:1) -> 1-octadec-11-enoyl-sn-glycerol 3-phosphate + H+ + Phosphate | cytosol | - | WP_012639548.1 | -
AGPAT181: 1-octadec-7-enoyl-sn-glycerol 3-phosphate O-acyltransferase (n-C18:1) | 1-octadec-11-enoyl-sn-glycerol 3-phosphate + Cis-octadec-11-enoyl-[acyl-carrier protein] (n-C18:1) -> Acyl carrier protein + 1,2-dioctadec-11-enoyl-sn-glycerol 3-phosphate | cytosol | 2.3.1.51 | WP_012639784.1 or WP_049764678.1 | -
DASYN181: CDP-diacylglycerol synthetase (n-C18:1) | CTP + H+ + 1,2-dioctadec-11-enoyl-sn-glycerol 3-phosphate -> CDP-1,2-dioctadec-11-enoylglycerol + Diphosphate | cytosol | 2.7.7.41 | WP_012637733.1 | -
PGSA181: Phosphatidylglycerol synthase (n-C18:1) | CDP-1,2-dioctadec-11-enoylglycerol + Glycerol 3-phosphate -> CMP + H+ + Phosphatidylglycerophosphate (dioctadec-11-enoyl, n-C18:1) | cytosol | 2.7.8.5 | WP_012638466.1 or WP_012638807.1 | -
PGPP181: Phosphatidylglycerol phosphate phosphatase (n-C18:1) | H2O + Phosphatidylglycerophosphate (dioctadec-11-enoyl, n-C18:1) -> Phosphatidylglycerol (dioctadec-11-enoyl, n-C18:1) + Phosphate | cytosol | 3.1.3.27 | WP_012638132.1 | -
PSSA181: Phosphatidylserine syntase (n-C18:1) | CDP-1,2-dioctadec-11-enoylglycerol + L-Serine -> CMP + H+ + Phosphatidylserine (dioctadec-11-enoyl, n-C18:1) | cytosol | 2.7.8.8 | WP_012638712.1 | -
PSD181: Phosphatidylserine decarboxylase (n-C18:1) | H+ + Phosphatidylserine (dioctadec-11-enoyl, n-C18:1) -> CO2 + Phosphatidylethanolamine (dioctadec-11-enoyl, n-C18:1) | cytosol | 4.1.1.65 | WP_012637803.1 or WP_012638713.1 | -
PAPA181: Phosphatidate phosphatase (n-C18:1) | H2O + 1,2-dioctadec-11-enoyl-sn-glycerol 3-phosphate -> 1,2-Diacyl-sn-glycerol (dioctadec-11-enoyl, n-C18:1) + Phosphate | cytosol | - | - | -
DAGK181: Diacylglycerol kinase (n-C18:1) | 1,2-Diacyl-sn-glycerol (dioctadec-11-enoyl, n-C18:1) + ATP -> ADP + H+ + 1,2-dioctadec-11-enoyl-sn-glycerol 3-phosphate | cytosol | - | WP_012639303.1 | -
APH181: Acylphosphatase (C18:1) | H2O + Octadecanoyl-phosphate (n-C18:1) -> 2 H+ + Octadecenoate (n-C18:1) + Phosphate | cytosol | - | WP_012638799.1 | -
ALR4x: Aldose reductase (acetol) | Acetol + H+ + NADH -> (R)-Propane-1,2-diol + NAD+ | cytosol | - | - | -
DAGK160: Diacylglycerol kinase (n-C16:0) | 1,2-Diacyl-sn-glycerol (dihexadecanoyl, n-C16:0) + ATP -> ADP + H+ + 1,2-dihexadecanoyl-sn-glycerol 3-phosphate | cytosol | 2.7.1.107 | WP_012639303.1 | -
G3PD2_1: Glycerol-3-phosphate dehydrogenase (NADP) | Dihydroxyacetone phosphate + H+ + NADPH -> Glycerol 3-phosphate + NADP+ | cytosol | 1.1.1.94 | WP_012639810.1 | -
GPDDA1: Glycerophosphodiester phosphodiesterase (Glycerophosphocholine) | Sn-Glycero-3-phosphocholine + H2O -> Choline + Glycerol 3-phosphate + H+ | cytosol | 3.1.4.46 | WP_012637693.1 | -
GPDDA3pp: Glycerophosphodiester phosphodiesterase (Glycerophosphoserine) | Glycerophosphoserine + H2O -> Glycerol 3-phosphate + H+ + L-Serine | periplasm | 3.1.4.46 | - | -
GPDDA5pp: Glycerophosphodiester phosphodiesterase (Glycerophosphoinositol) | Sn-Glycero-3-phospho-1-inositol + H2O -> Glycerol 3-phosphate + H+ + Myo-Inositol | periplasm | 3.1.4.44 | - | -
LPLIPAL2E160: Lysophospholipase L2 (2-acylglycerophosphoethanolamine, n-C16:0) | 2-Acyl-sn-glycero-3-phosphoethanolamine (n-C16:0) + H2O -> Sn-Glycero-3-phosphoethanolamine + H+ + Hexadecanoate (n-C16:0) | cytosol | 3.1.1.5 | WP_012637621.1 | -
GPDDA2: Glycerophosphodiester phosphodiesterase (Glycerophosphoethanolamine) | Sn-Glycero-3-phosphoethanolamine + H2O -> Ethanolamine + Glycerol 3-phosphate + H+ | cytosol | 3.1.4.46 | WP_012637693.1 | -
LPLIPAL2E180: Lysophospholipase L2 (2-acylglycerophosphoethanolamine, n-C18:0) | 2-Acyl-sn-glycero-3-phosphoethanolamine (n-C18:0) + H2O -> Sn-Glycero-3-phosphoethanolamine + H+ + Octadecanoate (n-C18:0) | cytosol | 3.1.1.5 | WP_012637621.1 | -
PGPP120pp: Phosphatidylglycerol phosphate phosphatase (periplasm, n-C14:0) | H2O + Phosphatidylglycerophosphate (didodecanoyl, n-C12:0) -> Phosphatidylglycerol (didodecanoyl, n-C12:0) + Phosphate | periplasm | 3.1.3.27 | WP_012638132.1 | -
CLPNS120pp: Cardiolipin synthase (periplasmic, n-C12:0) | 2 Phosphatidylglycerol (didodecanoyl, n-C12:0) <-> Cardiolipin (tetradodecanoyl, n-C12:0) + Glycerol | periplasm | - | WP_012638522.1 or WP_012639002.1 or WP_012639063.1 | -
CLPNH120pp: Cardiolipin hydrolase (periplasm, n-C12:0) | Cardiolipin (tetradodecanoyl, n-C12:0) + H2O -> H+ + 1,2-didodecanoyl-sn-glycerol 3-phosphate + Phosphatidylglycerol (didodecanoyl, n-C12:0) | periplasm | - | - | -
PLIPA2A120pp: Phospholipase A2 (phosphatidate, n-C12:0) (periplasm) | H2O + 1,2-didodecanoyl-sn-glycerol 3-phosphate -> 1-dodecanoyl-sn-glycerol 3-phosphate + Dodecanoate (n-C12:0) + H+ | periplasm | 3.1.1.4 | - | -
LPLIPAL1A120pp: Lysophospholipase L1 (2-acylglycerophosphotidate, n-C12:0) (periplasm) | 1-dodecanoyl-sn-glycerol 3-phosphate + H2O -> Dodecanoate (n-C12:0) + Glycerol 3-phosphate + H+ | periplasm | 3.1.1.5 | WP_041441642.1 | -
CLPNS140pp: Cardiolipin synthase (periplasmic, n-C14:0) | 2 Phosphatidylglycerol (ditetradecanoyl, n-C14:0) <-> Cardiolipin (tetratetradecanoyl, n-C14:0) + Glycerol | periplasm | - | WP_012638522.1 or WP_012639002.1 | -
CLPNH140pp: Cardiolipin hydrolase (periplasm, n-C14:0) | Cardiolipin (tetratetradecanoyl, n-C14:0) + H2O -> H+ + 1,2-ditetradecanoyl-sn-glycerol 3-phosphate + Phosphatidylglycerol (ditetradecanoyl, n-C14:0) | periplasm | - | - | -
PLIPA2A140pp: Phospholipase A2 (phosphatidate, n-C14:0) (periplasm) | H2O + 1,2-ditetradecanoyl-sn-glycerol 3-phosphate -> 1-tetradecanoyl-sn-glycerol 3-phosphate + H+ + Tetradecanoate (n-C14:0) | periplasm | 3.1.1.4 | - | -
LPLIPAL1A140pp: Lysophospholipase L1 (2-acylglycerophosphotidate, n-C14:0) (periplasm) | 1-tetradecanoyl-sn-glycerol 3-phosphate + H2O -> Glycerol 3-phosphate + H+ + Tetradecanoate (n-C14:0) | periplasm | 3.1.1.5 | WP_041441642.1 | -
CLPNS141pp: Cardiolipin synthase (periplasmic, n-C14:1) | 2 Phosphatidylglycerol (ditetradec-7-enoyl, n-C14:1) <-> Cardiolipin (tetratetradec-7-enoyl, n-C14:1) + Glycerol | periplasm | - | WP_012638522.1 or WP_012639002.1 | -
CLPNH141pp: Cardiolipin hydrolase (periplasm, n-C14:1) | Cardiolipin (tetratetradec-7-enoyl, n-C14:1) + H2O -> H+ + 1,2-ditetradec-7-enoyl-sn-glycerol 3-phosphate + Phosphatidylglycerol (ditetradec-7-enoyl, n-C14:1) | periplasm | - | - | -
PLIPA2A141pp: Phospholipase A2 (phosphatidate, n-C14:1) (periplasm) | H2O + 1,2-ditetradec-7-enoyl-sn-glycerol 3-phosphate -> 1-tetradec-7-enoyl-sn-glycerol 3-phosphate + H+ + Tetradecenoate (n-C14:1) | periplasm | 3.1.1.4 | - | -
LPLIPAL1A141pp: Lysophospholipase L1 (2-acylglycerophosphotidate, n-C14:1) (periplasm) | 1-tetradec-7-enoyl-sn-glycerol 3-phosphate + H2O -> Glycerol 3-phosphate + H+ + Tetradecenoate (n-C14:1) | periplasm | 3.1.1.5 | WP_041441642.1 | -
PLIPA2G141pp: Phospholipase A2 (phosphatidylglycerol, n-C14:1) (periplasm) | H2O + Phosphatidylglycerol (ditetradec-7-enoyl, n-C14:1) -> 1-Acyl-sn-glycero-3-phosphoglycerol (n-C14:1) + H+ + Tetradecenoate (n-C14:1) | periplasm | - | - | -
LPLIPAL1G141pp: Lysophospholipase L1 (2-acylglycerophosphoglycerol, n-C14:1) (periplasm) | 1-Acyl-sn-glycero-3-phosphoglycerol (n-C14:1) + H2O -> Glycerophosphoglycerol + H+ + Tetradecenoate (n-C14:1) | periplasm | - | WP_041441642.1 | -
CLPNS160pp: Cardiolipin synthase (periplasmic, n-C16:0) | 2 Phosphatidylglycerol (dihexadecanoyl, n-C16:0) <-> Cardiolipin (tetrahexadecanoyl, n-C16:0) + Glycerol | periplasm | - | WP_012638522.1 or WP_012639002.1 or WP_012639063.1 | -
CLPNH160pp: Cardiolipin hydrolase (periplasm, n-C16:0) | Cardiolipin (tetrahexadecanoyl, n-C16:0) + H2O -> H+ + 1,2-dihexadecanoyl-sn-glycerol 3-phosphate + Phosphatidylglycerol (dihexadecanoyl, n-C16:0) | periplasm | - | - | -
PLIPA2A160pp: Phospholipase A2 (phosphatidate, n-C16:0) (periplasm) | H2O + 1,2-dihexadecanoyl-sn-glycerol 3-phosphate -> 1-hexadecanoyl-sn-glycerol 3-phosphate + H+ + Hexadecanoate (n-C16:0) | periplasm | 3.1.1.4 | - | -
LPLIPAL1A160pp: Lysophospholipase L1 (2-acylglycerophosphotidate, n-C16:0) (periplasm) | 1-hexadecanoyl-sn-glycerol 3-phosphate + H2O -> Glycerol 3-phosphate + H+ + Hexadecanoate (n-C16:0) | periplasm | 3.1.1.5 | WP_041441642.1 | -
PLIPA2G160pp: Phospholipase A2 (phosphatidylglycerol, n-C16:0) (periplasm) | H2O + Phosphatidylglycerol (dihexadecanoyl, n-C16:0) -> 1-Acyl-sn-glycero-3-phosphoglycerol (n-C16:0) + H+ + Hexadecanoate (n-C16:0) | periplasm | - | - | -
LPLIPAL1G160pp: Lysophospholipase L1 (2-acylglycerophosphoglycerol, n-C16:0) (periplasm) | 1-Acyl-sn-glycero-3-phosphoglycerol (n-C16:0) + H2O -> Glycerophosphoglycerol + H+ + Hexadecanoate (n-C16:0) | periplasm | - | WP_041441642.1 | -
CLPNS161pp: Cardiolipin synthase (periplasmic, n-C16:1) | 2 Phosphatidylglycerol (dihexadec-9-enoyl, n-C16:1) <-> Cardiolipin (tetrahexadec-9-enoyl, n-C16:1) + Glycerol | periplasm | - | WP_012638522.1 or WP_012639002.1 or WP_012639063.1 | -
CLPNH161pp: Cardiolipin hydrolase (periplasm, n-C16:1) | Cardiolipin (tetrahexadec-9-enoyl, n-C16:1) + H2O -> H+ + 1,2-dihexadec-9-enoyl-sn-glycerol 3-phosphate + Phosphatidylglycerol (dihexadec-9-enoyl, n-C16:1) | periplasm | - | - | -
PLIPA2A161pp: Phospholipase A2 (phosphatidate, n-C16:1) (periplasm) | H2O + 1,2-dihexadec-9-enoyl-sn-glycerol 3-phosphate -> 1-hexadec-9-enoyl-sn-glycerol 3-phosphate + H+ + Hexadecenoate (n-C16:1) | periplasm | - | - | -
LPLIPAL1A161pp: Lysophospholipase L1 (2-acylglycerophosphotidate, n-C16:1) (periplasm) | 1-hexadec-9-enoyl-sn-glycerol 3-phosphate + H2O -> Glycerol 3-phosphate + H+ + Hexadecenoate (n-C16:1) | periplasm | - | WP_041441642.1 | -
CLPNS180pp: Cardiolipin synthase (periplasmic, n-C18:0) | 2 Phosphatidylglycerol (dioctadecanoyl, n-C18:0) <-> Cardiolipin (tetraoctadecanoyl, n-C18:0) + Glycerol | periplasm | - | WP_012638522.1 or WP_012639002.1 or WP_012639063.1 | -
CLPNH180pp: Cardiolipin hydrolase (periplasm, n-C18:0) | Cardiolipin (tetraoctadecanoyl, n-C18:0) + H2O -> H+ + 1,2-dioctadecanoyl-sn-glycerol 3-phosphate + Phosphatidylglycerol (dioctadecanoyl, n-C18:0) | periplasm | - | - | -
PLIPA2A180pp: Phospholipase A2 (phosphatidate, n-C18:0) (periplasm) | H2O + 1,2-dioctadecanoyl-sn-glycerol 3-phosphate -> 1-octadecanoyl-sn-glycerol 3-phosphate + H+ + Octadecanoate (n-C18:0) | periplasm | 3.1.1.4 | - | -
LPLIPAL1A180pp: Lysophospholipase L1 (2-acylglycerophosphotidate, n-C18:0) (periplasm) | 1-octadecanoyl-sn-glycerol 3-phosphate + H2O -> Glycerol 3-phosphate + H+ + Octadecanoate (n-C18:0) | periplasm | 3.1.1.5 | WP_041441642.1 | -
CLPNS181pp: Cardiolipin synthase (periplasmic, n-C18:1) | 2 Phosphatidylglycerol (dioctadec-11-enoyl, n-C18:1) <-> Cardiolipin (tetraoctadec-11-enoyl, n-C18:1) + Glycerol | periplasm | - | WP_012638522.1 or WP_012639002.1 or WP_012639063.1 | -
CLPNH181pp: Cardiolipin hydrolase (periplasm, n-C18:1) | Cardiolipin (tetraoctadec-11-enoyl, n-C18:1) + H2O -> H+ + 1,2-dioctadec-11-enoyl-sn-glycerol 3-phosphate + Phosphatidylglycerol (dioctadec-11-enoyl, n-C18:1) | periplasm | - | - | -
PLIPA2A181pp: Phospholipase A2 (phosphatidate, n-C18:1) (periplasm) | H2O + 1,2-dioctadec-11-enoyl-sn-glycerol 3-phosphate -> 1-octadec-11-enoyl-sn-glycerol 3-phosphate + H+ + Octadecenoate (n-C18:1) | periplasm | - | - | -
LPLIPAL1A181pp: Lysophospholipase L1 (2-acylglycerophosphotidate, n-C18:1) (periplasm) | 1-octadec-11-enoyl-sn-glycerol 3-phosphate + H2O -> Glycerol 3-phosphate + H+ + Octadecenoate (n-C18:1) | periplasm | - | WP_041441642.1 | -
PLIPA2G181pp: Phospholipase A2 (phosphatidylglycerol, n-C18:1) (periplasm) | H2O + Phosphatidylglycerol (dioctadec-11-enoyl, n-C18:1) -> 1-Acyl-sn-glycero-3-phosphoglycerol (n-C18:1) + H+ + Octadecenoate (n-C18:1) | periplasm | - | - | -
LPLIPAL1G181pp: Lysophospholipase L1 (2-acylglycerophosphoglycerol, n-C18:1) (periplasm) | 1-Acyl-sn-glycero-3-phosphoglycerol (n-C18:1) + H2O -> Glycerophosphoglycerol + H+ + Octadecenoate (n-C18:1) | periplasm | - | WP_041441642.1 | -
PGPP140pp: Phosphatidylglycerol phosphate phosphatase (periplasm, n-C14:0) | H2O + Phosphatidylglycerophosphate (ditetradecanoyl, n-C14:0) -> Phosphatidylglycerol (ditetradecanoyl, n-C14:0) + Phosphate | periplasm | - | WP_012638132.1 | -
PGPP141pp: Phosphatidylglycerol phosphate phosphatase (periplasm, n-C14:1) | H2O + Phosphatidylglycerophosphate (ditetradec-7-enoyl, n-C14:1) -> Phosphatidylglycerol (ditetradec-7-enoyl, n-C14:1) + Phosphate | periplasm | - | WP_012638132.1 | -
PGPP160pp: Phosphatidylglycerol phosphate phosphatase (periplasm, n-C16:0) | H2O + Phosphatidylglycerophosphate (dihexadecanoyl, n-C16:0) -> Phosphatidylglycerol (dihexadecanoyl, n-C16:0) + Phosphate | periplasm | 3.1.3.27 | WP_012638132.1 | -
PGPP161pp: Phosphatidylglycerol phosphate phosphatase (periplasm, n-C16:1) | H2O + Phosphatidylglycerophosphate (dihexadec-9-enoyl, n-C16:1) -> Phosphatidylglycerol (dihexadec-9-enoyl, n-C16:1) + Phosphate | periplasm | 3.1.3.27 | WP_012638132.1 | -
PGPP180pp: Phosphatidylglycerol phosphate phosphatase (periplasm, n-C18:0) | H2O + Phosphatidylglycerophosphate (dioctadecanoyl, n-C18:0) -> Phosphatidylglycerol (dioctadecanoyl, n-C18:0) + Phosphate | periplasm | 3.1.3.27 | WP_012638132.1 | -
PGPP181pp: Phosphatidylglycerol phosphate phosphatase (periplasm, n-C18:1) | H2O + Phosphatidylglycerophosphate (dioctadec-11-enoyl, n-C18:1) -> Phosphatidylglycerol (dioctadec-11-enoyl, n-C18:1) + Phosphate | periplasm | 3.1.3.27 | WP_012638132.1 | -
PLIPA2E120pp: Phospholipase A2 (phosphatidylethanolamine, n-C12:0) (periplasm) | H2O + Phosphatidylethanolamine (didodecanoyl, n-C12:0) -> 1-Acyl-sn-glycero-3-phosphoethanolamine (n-C12:0) + Dodecanoate (n-C12:0) + H+ | periplasm | - | - | -
LPLIPAL1E120pp: Lysophospholipase L1 (2-acylglycerophosphoethanolamine, n-C12:0) (periplasm) | 1-Acyl-sn-glycero-3-phosphoethanolamine (n-C12:0) + H2O -> Dodecanoate (n-C12:0) + Sn-Glycero-3-phosphoethanolamine + H+ | periplasm | - | WP_041441642.1 | -
PLIPA2E140pp: Phospholipase A2 (phosphatidylethanolamine, n-C14:0) (periplasm) | H2O + Phosphatidylethanolamine (ditetradecanoyl, n-C14:0) -> 1-Acyl-sn-glycero-3-phosphoethanolamine (n-C14:0) + H+ + Tetradecanoate (n-C14:0) | periplasm | - | - | -
LPLIPAL1E140pp: Lysophospholipase L1 (2-acylglycerophosphoethanolamine, n-C14:0) (periplasm) | 1-Acyl-sn-glycero-3-phosphoethanolamine (n-C14:0) + H2O -> Sn-Glycero-3-phosphoethanolamine + H+ + Tetradecanoate (n-C14:0) | periplasm | - | WP_041441642.1 | -
PLIPA2E141pp: Phospholipase A2 (phosphatidylethanolamine, n-C14:1) (periplasm) | H2O + Phosphatidylethanolamine (ditetradec-7-enoyl, n-C14:1) -> 1-Acyl-sn-glycero-3-phosphoethanolamine (n-C14:1) + H+ + Tetradecenoate (n-C14:1) | periplasm | - | - | -
LPLIPAL1E141pp: Lysophospholipase L1 (2-acylglycerophosphoethanolamine, n-C14:1) (periplasm) | 1-Acyl-sn-glycero-3-phosphoethanolamine (n-C14:1) + H2O -> Sn-Glycero-3-phosphoethanolamine + H+ + Tetradecenoate (n-C14:1) | periplasm | - | WP_041441642.1 | -
PLIPA2E160pp: Phospholipase A2 (phosphatidylethanolamine, n-C16:0) (periplasm) | H2O + Phosphatidylethanolamine (dihexadecanoyl, n-C16:0) -> 1-Acyl-sn-glycero-3-phosphoethanolamine (n-C16:0) + H+ + Hexadecanoate (n-C16:0) | periplasm | - | - | -
LPLIPAL1E160pp: Lysophospholipase L1 (2-acylglycerophosphoethanolamine, n-C16:0) (periplasm) | 1-Acyl-sn-glycero-3-phosphoethanolamine (n-C16:0) + H2O -> Sn-Glycero-3-phosphoethanolamine + H+ + Hexadecanoate (n-C16:0) | periplasm | - | WP_041441642.1 | -
PLIPA2E161pp: Phospholipase A2 (phosphatidylethanolamine, n-C16:1) (periplasm) | H2O + Phosphatidylethanolamine (dihexadec-9enoyl, n-C16:1) -> 1-Acyl-sn-glycero-3-phosphoethanolamine (n-C16:1) + H+ + Hexadecenoate (n-C16:1) | periplasm | - | - | -
LPLIPAL1E161pp: Lysophospholipase L1 (2-acylglycerophosphoethanolamine, n-C16:1) (periplasm) | 1-Acyl-sn-glycero-3-phosphoethanolamine (n-C16:1) + H2O -> Sn-Glycero-3-phosphoethanolamine + H+ + Hexadecenoate (n-C16:1) | periplasm | - | WP_041441642.1 | -
PLIPA2E180pp: Phospholipase A2 (phosphatidylethanolamine, n-C18:0) (periplasm) | H2O + Phosphatidylethanolamine (dioctadecanoyl, n-C18:0) -> 1-Acyl-sn-glycero-3-phosphoethanolamine (n-C18:0) + H+ + Octadecanoate (n-C18:0) | periplasm | - | - | -
LPLIPAL1E180pp: Lysophospholipase L1 (2-acylglycerophosphoethanolamine, n-C18:0) (periplasm) | 1-Acyl-sn-glycero-3-phosphoethanolamine (n-C18:0) + H2O -> Sn-Glycero-3-phosphoethanolamine + H+ + Octadecanoate (n-C18:0) | periplasm | - | WP_041441642.1 | -
PLIPA2E181pp: Phospholipase A2 (phosphatidylethanolamine, n-C18:1) (periplasm) | H2O + Phosphatidylethanolamine (dioctadec-11-enoyl, n-C18:1) -> 1-Acyl-sn-glycero-3-phosphoethanolamine (n-C18:1) + H+ + Octadecenoate (n-C18:1) | periplasm | - | - | -
LPLIPAL1E181pp: Lysophospholipase L1 (2-acylglycerophosphoethanolamine, n-C18:1) (periplasm) | 1-Acyl-sn-glycero-3-phosphoethanolamine (n-C18:1) + H2O -> Sn-Glycero-3-phosphoethanolamine + H+ + Octadecenoate (n-C18:1) | periplasm | - | WP_041441642.1 | -
SO3R: Sulfite reductase | 5 H+ + 3 NADH + Sulfite -> 3 H2O + Hydrogen sulfide + 3 NAD+ | cytosol | - | - | -

Genes: WP_012638472.1, WP_012638397.1, WP_012639784.1, WP_049764678.1, WP_012639548.1, WP_012638799.1, WP_012638522.1, WP_012639002.1, WP_012639063.1, WP_012639303.1, WP_012637733.1, WP_012639810.1, WP_012637693.1, WP_041441642.1, WP_012637621.1, WP_012638132.1, WP_012638466.1, WP_012638807.1, WP_012637803.1, WP_012638713.1, WP_012638712.1